Riboflavin/FAD biosynthesis in Ureibacillus thermosphaericus A1

Genome GCF_002370195.2 (Bacilli); 7 of 12 orthologous groups present.

- ribA, GTP cyclohydrolase II (COG0807; EC 3.5.4.25): UtA1_RS10890 (WP_050988840.1, 232 aa), UtA1_RS16350 (WP_096552240.1, 395 aa)
- RibD1, Diaminohydroxyphosphoribosylaminopyrimidine deaminase (COG0117; EC 3.5.4.26): UtA1_RS10895 (WP_096551029.1, 371 aa)
- RibD2, 5-amino-6-(5-phosphoribosylamino)uracil reductase (COG1985; EC 1.1.1.193): UtA1_RS10895 (WP_096551029.1, 371 aa)
- RibB, 3,4-dihydroxy-2-butanone 4-phosphate synthase (COG0108; EC 4.1.99.12): UtA1_RS16350 (WP_096552240.1, 395 aa)
- RibE, 6,7-dimethyl-8-ribityllumazine synthase (COG0054; EC 2.5.1.78): UtA1_RS16345 (WP_096552588.1, 155 aa)
- RibC, Riboflavin synthase (COG0307; EC 2.5.1.9): UtA1_RS16355 (WP_096552242.1, 214 aa)
- RibF1, FAD synthase (COG0196; EC 2.7.7.2): UtA1_RS08440 (WP_016836804.1, 315 aa)
Not found in this genome: gch3 (COG2429), ArfB (COG1402), RibCA (COG1731), RifK (COG1339), RibL (COG0615)
